A KEGG organism pathway
Organism: Shewanella rhizosphaerae (Prokaryotes > Bacteria > other Gammaproteobacteria > Shewanella)
Genes are placed on KEGG's reference pathway by orthology. The organism may not use every step.

## Reactions
  Phenylpyruvate <=> L-Phenylalanine. L-Phenylalanine + 2-Oxoglutarate <=> Phenylpyruvate + L-Glutamate (R00694, EC 2.6.1.1, 2.6.1.57, 2.6.1.9). Catalysed by aspartate aminotransferase: K0I63_10080; histidinol-phosphate aminotransferase: hisC (K0I63_11395); aromatic-amino-acid transaminase: K0I63_10295.
  Phenylpyruvate => 2-Hydroxyphenylacetate. Phenylpyruvate + Oxygen <=> 2-Hydroxyphenylacetate + CO2 (R01372, EC 1.13.11.27). Catalysed by 4-hydroxyphenylpyruvate dioxygenase: hppD (K0I63_11180).
  L-Phenylalanine => N-Acetyl-L-phenylalanine. Acetyl-CoA + L-Phenylalanine <=> CoA + N-Acetyl-L-phenylalanine (R00693, EC 2.3.1.53). Catalysed by L-phenylalanine/L-methionine N-acetyltransferase: K0I63_04655.
  L-Phenylalanine => 2-Phenylacetamide. L-Phenylalanine + Oxygen <=> 2-Phenylacetamide + CO2 (R00698, EC 1.11.1.21). Catalysed by catalase-peroxidase: katG (K0I63_03650).
  L-Phenylalanine => L-Tyrosine. Tetrahydrobiopterin + L-Phenylalanine + Oxygen <=> Dihydrobiopterin + L-Tyrosine + H2O (R01795, EC 1.14.16.1). Catalysed by phenylalanine-4-hydroxylase: phhA (K0I63_07280).

This pathway is Phenylalanine metabolism - Shewanella rhizosphaerae.
KEGG pathway srhs00360
Class: Metabolism > Amino acid metabolism
